Pathway: Peroxisome - Bradyrhizobium barranii subsp. barranii
KEGG pathway bban04146
Organism: Bradyrhizobium barranii subsp. barranii (Prokaryotes > Bacteria > Alphaproteobacteria > Bradyrhizobium)
Projected from a reference pathway through KEGG orthologs, so not all of it need apply to this organism.
Class: Cellular Processes > Transport and catabolism

[Genes]
J4G43_003595: CoA transferase [K01796; EC 5.1.99.4]
J4G43_006260: long-chain fatty acid--CoA ligase [K01897; EC 6.2.1.3]
J4G43_006835: AMP-binding protein [K01897; EC 6.2.1.3]
J4G43_016870: AMP-binding protein [K01897; EC 6.2.1.3]
J4G43_035680: long-chain fatty acid--CoA ligase [K01897; EC 6.2.1.3]
pimA (J4G43_046785): dicarboxylate--CoA ligase PimA [K01897; EC 6.2.1.3]
J4G43_048200: AMP-dependent synthetase/ligase [K01897; EC 6.2.1.3]
nudC (J4G43_004215): NAD(+) diphosphatase [K03426; EC 3.6.1.22]
J4G43_041430: malonyl-CoA decarboxylase [K01578; EC 4.1.1.9]
J4G43_003385: aminotransferase class V-fold PLP-dependent enzyme [K00830; EC 2.6.1.44, 2.6.1.45, 2.6.1.51]
J4G43_035975: aminotransferase class V-fold PLP-dependent enzyme [K00830; EC 2.6.1.44, 2.6.1.45, 2.6.1.51]
J4G43_035985: alanine--glyoxylate aminotransferase family protein [K00830; EC 2.6.1.44, 2.6.1.45, 2.6.1.51]
J4G43_034360: NADP-dependent isocitrate dehydrogenase [K00031; EC 1.1.1.42]
J4G43_014615: hydroxymethylglutaryl-CoA lyase [K01640; EC 4.1.3.4]
J4G43_025485: hydroxymethylglutaryl-CoA lyase [K01640; EC 4.1.3.4]
J4G43_028565: hydroxymethylglutaryl-CoA lyase [K01640; EC 4.1.3.4]
J4G43_004250: catalase [K03781; EC 1.11.1.6]
J4G43_019610: catalase family peroxidase [K03781; EC 1.11.1.6]
J4G43_019885: catalase [K03781; EC 1.11.1.6]
J4G43_003145: superoxide dismutase [K04564; EC 1.15.1.1]
J4G43_007340: superoxide dismutase [K04564; EC 1.15.1.1]
J4G43_017605: Fe-Mn family superoxide dismutase [K04564; EC 1.15.1.1]
